# Secondary metabolism > terpenoids > isoprenyl diphosphate biosynthesis > farnesyl diphosphate synthase

Organism: Zostera marina
Source: MapMan bin assignment (PLAZA 5.0)

Genes assigned to this bin (2):
- Zosma01g03700
- Zosma04g17780

Identifier: 9.1.3.2
Parent bin: Secondary metabolism > terpenoids > isoprenyl diphosphate biosynthesis
